# Cyanoamino acid metabolism - Vagococcus fluvialis
KEGG pathway vfv00460
Organism: Vagococcus fluvialis (Prokaryotes > Bacteria > Bacilli > Vagococcus)
Projected from a reference pathway through KEGG orthologs, so not all of it need apply to this organism.
Class: Metabolism > Metabolism of other amino acids

Reactions:
L-Aspartate => L-Asparagine. ATP + L-Aspartate + Ammonia <=> AMP + Diphosphate + L-Asparagine (R00483, EC 6.3.1.1). Catalysed by aspartate--ammonia ligase: asnA (K5K99_04080).
L-Asparagine => L-Aspartate. L-Asparagine + H2O <=> L-Aspartate + Ammonia (R00485, EC 3.5.1.1). Catalysed by L-asparaginase: K5K99_10410.
Glycine <=> L-Serine. 5,10-Methylenetetrahydrofolate + Glycine + H2O <=> Tetrahydrofolate + L-Serine (R00945, EC 2.1.2.1). Catalysed by glycine hydroxymethyltransferase: K5K99_07655.
